Organism: Trifolium pratense
Source: MapMan bin assignment (PLAZA 5.0)

Genes assigned to this bin (10):
TPR.G14437, TPR.G15848, TPR.G16407, TPR.G19882, TPR.G23634, TPR.G24298, TPR.G38159, TPR.G4089, TPR.G5619, TPR.G992

MapMan bin: Protein homeostasis > ubiquitin-proteasome system > ubiquitin-fold protein conjugation > ubiquitin conjugation (ubiquitylation) > ubiquitin-ligase E3 activities > RING-domain E3 ligase activities > RING-H2-class ligase activities > BTL-subclass ligase
Identifier: 19.2.2.1.4.3.3.2
Parent bin: Protein homeostasis > ubiquitin-proteasome system > ubiquitin-fold protein conjugation > ubiquitin conjugation (ubiquitylation) > ubiquitin-ligase E3 activities > RING-domain E3 ligase activities > RING-H2-class ligase activities
